Phenylalanine, tyrosine and tryptophan biosynthesis - Clostridium tetani 12124569
KEGG pathway ctet00400
Organism: Clostridium tetani 12124569 (Prokaryotes > Bacteria > Clostridia > Clostridium)
Projected from a reference pathway through KEGG orthologs, so not all of it need apply to this organism.
Class: Metabolism > Amino acid metabolism

Shikimate pathway, phosphoenolpyruvate + erythrose-4P => chorismate (module M00022, partly present):
Step 1: Phosphoenolpyruvate + D-Erythrose 4-phosphate => 2-Dehydro-3-deoxy-D-arabino-heptonate 7-phosphate. Phosphoenolpyruvate + D-Erythrose 4-phosphate + H2O <=> 2-Dehydro-3-deoxy-D-arabino-heptonate 7-phosphate + Orthophosphate (R01826, EC 2.5.1.54). Catalysed by 3-deoxy-7-phosphoheptulonate synthase: BN906_01754.
Step 2: 2-Dehydro-3-deoxy-D-arabino-heptonate 7-phosphate => 3-Dehydroquinate. 2-Dehydro-3-deoxy-D-arabino-heptonate 7-phosphate <=> 3-Dehydroquinate + Orthophosphate (R03083, EC 4.2.3.4). Catalysed by 3-dehydroquinate synthase: BN906_01756.
Step 3: 3-Dehydroquinate <=> 3-Dehydroshikimate. 3-Dehydroquinate <=> 3-Dehydroshikimate + H2O (R03084, EC 4.2.1.10). Catalysed by 3-dehydroquinate dehydratase II: BN906_01730.
Step 4: 3-Dehydroshikimate <=> Shikimate. Reaction R02413. No gene is listed for this step.
Step 5: Shikimate => Shikimate 3-phosphate. ATP + Shikimate <=> ADP + Shikimate 3-phosphate (R02412, EC 2.7.1.71). Catalysed by shikimate kinase: BN906_01731.
Step 6: Shikimate 3-phosphate <=> 5-O-(1-Carboxyvinyl)-3-phosphoshikimate. Phosphoenolpyruvate + Shikimate 3-phosphate <=> Orthophosphate + 5-O-(1-Carboxyvinyl)-3-phosphoshikimate (R03460, EC 2.5.1.19). Catalysed by 3-phosphoshikimate 1-carboxyvinyltransferase: BN906_01753.
Step 7: 5-O-(1-Carboxyvinyl)-3-phosphoshikimate => Chorismate. 5-O-(1-Carboxyvinyl)-3-phosphoshikimate <=> Chorismate + Orthophosphate (R01714, EC 4.2.3.5). Catalysed by chorismate synthase: BN906_02309.

Further reactions:
- Chorismate <=> Prephenate (R01715, EC 5.4.99.5). Catalysed by chorismate mutase: BN906_01417; chorismate mutase: BN906_00090.
- Phenylpyruvate <=> L-Phenylalanine. L-Phenylalanine + 2-Oxoglutarate <=> Phenylpyruvate + L-Glutamate (R00694, EC 2.6.1.1). Catalysed by aspartate aminotransferase: BN906_01392, BN906_01411.
- 3-(4-Hydroxyphenyl)pyruvate <=> L-Tyrosine. L-Tyrosine + 2-Oxoglutarate <=> 3-(4-Hydroxyphenyl)pyruvate + L-Glutamate (R00734, EC 2.6.1.1). Catalysed by aspartate aminotransferase: BN906_01392, BN906_01411.
